# Cell cycle organisation > DNA replication > maturation > DNA ligase (LIG1)

Organism: Zea mays
Source: MapMan bin assignment (PLAZA 5.0)

Genes assigned to this bin (1):
- LOC100383890 (DNA ligase)

Identifier: 13.2.4.3
Parent bin: Cell cycle organisation > DNA replication > maturation
